A KEGG organism pathway
Organism: Janibacter sp. YB324 (Prokaryotes > Bacteria > Actinomycetota > Janibacter)
Genes are placed on KEGG's reference pathway by orthology. The organism may not use every step.
Only part of this genome's gene assignments is listed here.

## Reaction sequence 1
(1) Pyruvate + Thiamin diphosphate => 2-(alpha-Hydroxyethyl)thiamine diphosphate. Pyruvate + Thiamin diphosphate <=> 2-(alpha-Hydroxyethyl)thiamine diphosphate + CO2 (R00014, EC 1.2.4.1). Catalysed by pyruvate dehydrogenase E1 component: aceE (H7A72_09395).
(2) 2-(alpha-Hydroxyethyl)thiamine diphosphate + Enzyme N6-(lipoyl)lysine <=> [Dihydrolipoyllysine-residue acetyltransferase] S-acetyldihydrolipoyllysine + Thiamin diphosphate (R03270, EC 1.2.4.1). Catalysed by pyruvate dehydrogenase E1 component: aceE.
(3) [Dihydrolipoyllysine-residue acetyltransferase] S-acetyldihydrolipoyllysine <=> Acetyl-CoA + Enzyme N6-(dihydrolipoyl)lysine. Acetyl-CoA + Enzyme N6-(dihydrolipoyl)lysine <=> CoA + [Dihydrolipoyllysine-residue acetyltransferase] S-acetyldihydrolipoyllysine (R02569, EC 2.3.1.12). Catalysed by pyruvate dehydrogenase E2 component (dihydrolipoyllysine-residue acetyltransferase): sucB (H7A72_06510).
Alternative to steps 1-3: Pyruvate => Acetyl-CoA. Pyruvate + CoA + NAD+ <=> Acetyl-CoA + CO2 + NADH + H+ (R00209, EC 1.2.1.104). Catalysed by pyruvate dehydrogenase E1 component: aceE; dihydrolipoyl dehydrogenase: lpdA (H7A72_06520), lpdA (H7A72_10305); pyruvate dehydrogenase E2 component (dihydrolipoyllysine-residue acetyltransferase): sucB. Alternatively: 2 Reduced ferredoxin + Acetyl-CoA + CO2 + 2 H+ <=> 2 Oxidized ferredoxin + Pyruvate + CoA (R01196, EC 1.2.7.11). Catalysed by 2-oxoglutarate/2-oxoacid ferredoxin oxidoreductase subunit alpha: H7A72_02435; 2-oxoglutarate/2-oxoacid ferredoxin oxidoreductase subunit beta: H7A72_02430.
(4) Enzyme N6-(dihydrolipoyl)lysine <=> Enzyme N6-(lipoyl)lysine. Enzyme N6-(dihydrolipoyl)lysine + NAD+ <=> Enzyme N6-(lipoyl)lysine + NADH + H+ (R07618, EC 1.8.1.4). Catalysed by dihydrolipoyl dehydrogenase: lpdA.

## Further reactions
Pyruvate <=> Phosphoenolpyruvate. ATP + Pyruvate + Orthophosphate <=> AMP + Phosphoenolpyruvate + Diphosphate (R00206, EC 2.7.9.1). Catalysed by pyruvate, orthophosphate dikinase: H7A72_15110.
Oxaloacetate <=> (S)-Malate. (S)-Malate + NAD+ <=> Oxaloacetate + NADH + H+ (R00342, EC 1.1.1.37). Catalysed by malate dehydrogenase: H7A72_12015.
Phosphoenolpyruvate => Pyruvate. ATP + Pyruvate <=> ADP + Phosphoenolpyruvate (R00200, EC 2.7.1.40). Catalysed by pyruvate kinase: pyk (H7A72_08700).
Acetyl phosphate => Acetate. Acetyl phosphate + H2O <=> Acetate + Orthophosphate (R00317, EC 3.6.1.7). Catalysed by acylphosphatase: H7A72_04815.
Acetate <=> Acetyl adenylate. ATP + Acetate <=> Diphosphate + Acetyl adenylate (R00316, EC 6.2.1.1). Catalysed by acetyl-CoA synthetase: acs (H7A72_13505).
Acetyl adenylate <=> Acetyl-CoA. Acetyl adenylate + CoA <=> AMP + Acetyl-CoA (R00236, EC 6.2.1.1). Catalysed by acetyl-CoA synthetase: acs.
Acetyl-CoA => Acetoacetyl-CoA. 2 Acetyl-CoA <=> CoA + Acetoacetyl-CoA (R00238, EC 2.3.1.9). Catalysed by acetyl-CoA C-acetyltransferase: H7A72_00320, H7A72_00625, H7A72_02640, H7A72_04325, H7A72_06365, H7A72_11205.
(S)-Malate <=> Pyruvate. (S)-Malate + NAD+ <=> Pyruvate + CO2 + NADH + H+ (R00214, EC 1.1.1.38). Catalysed by malate dehydrogenase (oxaloacetate-decarboxylating): H7A72_00770, H7A72_03865.
Pyruvate => Oxaloacetate. ATP + Pyruvate + HCO3- <=> ADP + Orthophosphate + Oxaloacetate (R00344, EC 6.4.1.1). Catalysed by pyruvate carboxylase: H7A72_09565.
Pyruvate => Acetate. Pyruvate + Ubiquinone + H2O <=> Acetate + Ubiquinol + CO2 (R03145, EC 1.2.5.1). Catalysed by pyruvate dehydrogenase (quinone): poxB (H7A72_05170).
Acetate <=> Acetyl-CoA. Succinyl-CoA + Acetate <=> Acetyl-CoA + Succinate (R10343, EC 2.8.3.18). Catalysed by succinyl-CoA:acetate CoA-transferase: H7A72_06435.
Acetyl-CoA => Malonyl-CoA. ATP + Acetyl-CoA + HCO3- <=> ADP + Orthophosphate + Malonyl-CoA (R00742, EC 6.4.1.2). Catalysed by acetyl-CoA/propionyl-CoA/long-chain acyl-CoA carboxylase, biotin carboxylase, biotin carboxyl carrier protein: H7A72_11665; acetyl-CoA/propionyl-CoA carboxylase carboxyl transferase subunit: H7A72_09445.
Acetyl-CoA => alpha-Isopropylmalate. alpha-Isopropylmalate + CoA <=> Acetyl-CoA + 3-Methyl-2-oxobutanoic acid + H2O (R01213, EC 2.3.3.13). Catalysed by 2-isopropylmalate synthase: H7A72_04650, leuA (H7A72_09640).
Phosphoenolpyruvate => Pyruvate. Nucleoside triphosphate + Pyruvate <=> NDP + Phosphoenolpyruvate (R02320, EC 2.7.1.40). Catalysed by pyruvate kinase: pyk.
Oxaloacetate <=> Phosphoenolpyruvate. GTP + Oxaloacetate <=> GDP + Phosphoenolpyruvate + CO2 (R00431, EC 4.1.1.32). Catalysed by phosphoenolpyruvate carboxykinase (GTP): H7A72_14005.
Oxaloacetate <=> Phosphoenolpyruvate. ITP + Oxaloacetate <=> IDP + Phosphoenolpyruvate + CO2 (R00726, EC 4.1.1.32). Catalysed by phosphoenolpyruvate carboxykinase (GTP): H7A72_14005.
(S)-Malate <=> Fumarate. (S)-Malate <=> Fumarate + H2O (R01082, EC 4.2.1.2). Catalysed by fumarate hydratase, class II: fumC (H7A72_15260).
(S)-Lactate => Acetate. (S)-Lactate + Oxygen <=> Acetate + CO2 + H2O (R00319, EC 1.13.12.4). Catalysed by lactate 2-monooxygenase: H7A72_00695.
Ethanol <=> Acetaldehyde. Ethanol + NADP+ <=> Acetaldehyde + NADPH + H+ (R00746, EC 1.1.1.2). Catalysed by alcohol dehydrogenase (NADP+): H7A72_15670.
Acetaldehyde <=> Acetyl-CoA. Acetaldehyde + CoA + NAD+ <=> Acetyl-CoA + NADH + H+ (R00228, EC 1.2.1.10). Catalysed by acetaldehyde dehydrogenase: H7A72_00100.
Acetaldehyde <=> Acetate. Acetaldehyde + NADP+ + H2O <=> Acetate + NADPH + H+ (R00711, EC 1.2.1.-). Catalysed by aldehyde dehydrogenase: H7A72_14620.
Ethanol <=> Acetaldehyde. Ethanol + NAD+ <=> Acetaldehyde + NADH + H+ (R00754, EC 1.1.1.1). Catalysed by alcohol dehydrogenase: H7A72_06410.
(R)-S-Lactoylglutathione => (R)-Lactate. (R)-S-Lactoylglutathione + H2O <=> Glutathione + (R)-Lactate (R01736, EC 3.1.2.6). Catalysed by hydroxyacylglutathione hydrolase: H7A72_07365, H7A72_15675.

This pathway is Pyruvate metabolism - Janibacter sp. YB324.
KEGG pathway jay00620
Class: Metabolism > Carbohydrate metabolism

## Modules complete in this genome
Pyruvate oxidation, pyruvate => acetyl-CoA (M00307)
